Organism: Ananas comosus
Source: MapMan bin assignment (PLAZA 5.0)

Genes assigned to this bin (2):
- Aco003283
- Aco003072

MapMan bin: Chromatin organisation > post-translational histone modification > histone deacetylation > SIRTUIN histone deacetylase
Identifier: 12.3.2.3
Parent bin: Chromatin organisation > post-translational histone modification > histone deacetylation
